Organism: Coniella lustricola. Proteins placed by automatic annotation (unreviewed entries).

Sub-pathway: D-ribose 5-phosphate from D-ribulose 5-phosphate (non-oxidative stage)
Step 1 of 1: ribose-5-phosphate isomerase (EC 5.3.1.6). Genes: BD289DRAFT_365786 (A0A2T3ABT7)
  aldehydo-D-ribose 5-phosphate = D-ribulose 5-phosphate [RHEA:14657]

Sub-pathway: D-glyceraldehyde 3-phosphate and beta-D-fructose 6-phosphate from D-ribose 5-phosphate and D-xylulose 5-phosphate (non-oxidative stage)
Step 2 of 3: transaldolase (EC 2.2.1.2). Genes: BD289DRAFT_369252 (A0A2T3A6V9)
  D-sedoheptulose 7-phosphate + D-glyceraldehyde 3-phosphate = D-erythrose 4-phosphate + beta-D-fructose 6-phosphate [RHEA:17053]

Sub-pathway: D-ribulose 5-phosphate from D-glucose 6-phosphate (oxidative stage)
Step 1 of 3: glucose-6-phosphate dehydrogenase (NADP(+)) (EC 1.1.1.49); glucose-6-phosphate dehydrogenase [NAD(P)(+)] (EC 1.1.1.363). Genes: BD289DRAFT_361166 (A0A2T3AIS0)
  D-glucose 6-phosphate + NADP(+) = 6-phospho-D-glucono-1,5-lactone + NADPH + H(+) [RHEA:15841]
Step 2 of 3: 6-phosphogluconolactonase (EC 3.1.1.31). Genes: BD289DRAFT_97967 (A0A2T3AN15)
  6-phospho-D-glucono-1,5-lactone + H2O = 6-phospho-D-gluconate + H(+) [RHEA:12556]
Step 3 of 3: phosphogluconate dehydrogenase (NADP(+)-dependent, decarboxylating) (EC 1.1.1.44). Genes: BD289DRAFT_425689 (A0A2T3AH08)
  6-phospho-D-gluconate + NADP(+) = D-ribulose 5-phosphate + CO2 + NADPH [RHEA:10116]

Sub-pathway: D-xylulose 5-phosphate from D-ribulose 5-phosphate (non-oxidative stage)
Step 1 of 1: ribulose-phosphate 3-epimerase (EC 5.1.3.1). Genes: BD289DRAFT_481896 (A0A2T3AAU7)
  D-ribulose 5-phosphate = D-xylulose 5-phosphate [RHEA:13677]

Pathway: pentose phosphate pathway (carbohydrate degradation) in Coniella lustricola.
